Lipoteichoic acid biosynthesis in Lactococcus allomyrinae

Class: Cell wall biogenesis. Proteins placed by automatic annotation (unreviewed entries).

Member: D-alanine--[D-alanyl-carrier protein] ligase (EC 6.2.1.54). Genes: dltA (D7I46_04180, A0A387BG14)
  holo-[D-alanyl-carrier protein] + D-alanine + ATP = D-alanyl-[D-alanyl-carrier protein] + AMP + diphosphate [RHEA:55132]
Other members. Genes: dltB (D7I46_04175, A0A387BD04), dltD (D7I46_04165, A0A387BGU8), dltC (D7I46_04170, A0A387BH63)
